A KEGG organism pathway
Organism: Mycolicibacterium sediminis (Prokaryotes > Bacteria > Actinomycetota > Mycolicibacterium)
Projected from a reference pathway through KEGG orthologs, so not all of it need apply to this organism.

Reactions:
- Digalactosylceramide => Galactosylceramide. Digalactosylceramide + H2O <=> Galactosylceramide + D-Galactose (R04019, EC 3.2.1.22). Catalysed by alpha-galactosidase: MSEDJ_06990.
- Sulfatide => Galactosylceramide. Sulfatide + H2O <=> Galactosylceramide + Sulfate (R04856, EC 3.1.6.1). Catalysed by arylsulfatase: MSEDJ_54980, MSEDJ_54990.
- alpha-D-Galactosyl-(1->4)-beta-D-galactosyl-(1->4)-beta-D-glucosyl-(1<->1)-ceramide => Lactosylceramide. alpha-D-Galactosyl-(1->4)-beta-D-galactosyl-(1->4)-beta-D-glucosyl-(1<->1)-ceramide + H2O <=> D-Galactose + Lactosylceramide (R03618, EC 3.2.1.22). Catalysed by alpha-galactosidase: MSEDJ_06990.

This pathway is Sphingolipid metabolism - Mycolicibacterium sediminis.
KEGG pathway msei00600
Class: Metabolism > Lipid metabolism
